A KEGG organism pathway
Organism: Microbacterium invictum (Prokaryotes > Bacteria > Actinomycetota > Microbacterium)
Genes are placed on KEGG's reference pathway by orthology. The organism may not use every step.

[Genes]
- T9R20_05105: tRNA-Met [K14230]
- T9R20_07740: tRNA-Met [K14230]
- T9R20_09180: tRNA-Ile [K14230]
- T9R20_13155: tRNA-Met [K14230]
- dnaK (T9R20_16395): molecular chaperone DnaK [K04043]
- groL (T9R20_06280): chaperonin GroEL [K04077; EC 5.6.1.7]

Name of this pathway: Integrated stress response (ISR) signaling pathway - Microbacterium invictum
KEGG pathway minv04156
Class: Cellular Processes > Cell growth and death
